Pathway: Plant hormone signal transduction - Cucumis sativus (cucumber)
KEGG pathway csv04075
Organism: Cucumis sativus (cucumber) (Eukaryotes > Plants > Eudicots > Cucumber family)
The steps and any description are KEGG's general ones. This genome's genes are matched to them by orthology.
Class: Environmental Information Processing > Signal transduction

[Interactions and regulation (reference wiring, genes placed by orthology)]
* Indole-3-acetate is linked to 101206425 [TIR1]/101216544 [TIR1]/101222179 [AFB2_3] and the complex of 101207470 [TMK] group (101207470 [TMK], 101210025 [TMK], 101211586 [TMK], 101213513 [TMK]) + 101218012 [ABP] (relation type not given).
* 101206425 [TIR1]/101216544 [TIR1]/101222179 [AFB2_3] inhibits CSIAA2 group (CSIAA2, 101203761 [IAA], 101204324 [IAA], 101204327 [IAA], 101205299 [IAA], 101206679 [IAA], 101207038 [IAA], 101208132 [IAA], 101209232 [IAA], 101209262 [IAA], 101209970 [IAA], 101210711 [IAA], 101211184 [IAA], 101212477 [IAA], 101215306 [IAA], 101215632 [IAA], 101216767 [IAA], 101217325 [IAA], 101217901 [IAA], 101218824 [IAA], 101218948 [IAA], 101219386 [IAA], 101219427 [IAA], 101221152 [IAA], 101222537 [IAA], 101223006 [IAA], 101223028 [IAA]) by ubiquitination.
* CSIAA2 group dissociates from 101204612 [ARF] group (101204612 [ARF], 101205805 [ARF], 101206845 [ARF], 101208098 [ARF], 101209208 [ARF], 101210406 [ARF], 101210917 [ARF], 101212503 [ARF], 101213942 [ARF], 101216118 [ARF], 101216500 [ARF], 101216825 [ARF], 101217039 [ARF], 101220018 [ARF]).
* 101204612 [ARF] group induces expression of CSIAA2 group, 101203475 [GH3] group (101203475 [GH3], 101206247 [GH3], 101209767 [GH3], 101210757 [GH3], 101211093 [GH3], 101212260 [GH3], 101214967 [GH3], 101217817 [GH3], 101219992 [GH3]) and 101203091 [SAUR] group (101203091 [SAUR], 101203171 [SAUR], 101203330 [SAUR], 101203413 [SAUR], 101203821 [SAUR], 101204027 [SAUR], 101204067 [SAUR], 101204264 [SAUR], 101204304 [SAUR], 101207913 [SAUR], 101207944 [SAUR], 101208334 [SAUR], 101210457 [SAUR], 101210462 [SAUR], 101210699 [SAUR], 101210944 [SAUR], 101211627 [SAUR], 101211688 [SAUR], 101211923 [SAUR], 101212166 [SAUR], 101212655 [SAUR], 101212725 [SAUR], 101213583 [SAUR], 101216342 [SAUR], 101216654 [SAUR], 101216710 [SAUR], 101217643 [SAUR], 101219164 [SAUR], 101219191 [SAUR], 101219677 [SAUR], 101220090 [SAUR], 101222653 [SAUR], 101222974 [SAUR], 105434422 [SAUR], 105434425 [SAUR], 105434610 [SAUR], 105435777 [SAUR], 105436017 [SAUR], 105436052 [SAUR], 105436054 [SAUR], 105436055 [SAUR], 105436056 [SAUR], 105436057 [SAUR], 105436059 [SAUR], 116402090 [SAUR], 116402091 [SAUR], 116404457 [SAUR], 116404516 [SAUR], 116405103 [SAUR], 116405157 [SAUR], 116405158 [SAUR]).
* 101207470 [TMK] group activates HA2 group (HA2, HA3, 101211115 [PMA1], 101211582 [PMA1], 101212751 [PMA1], 101213505 [PMA1], 101214655 [PMA1], 101214920 [PMA1], 101217264 [PMA1], 101219224 [PMA1]), CSIAA2 group and 101219669 [MKK4_5]/116405519 [MKK4_5] by phosphorylation.
* 101207470 [TMK] group inhibits 101204502 [TAA1]/101206126 [TAA1]/101206363 [TAA1] and PP2C2 group (PP2C2, 101206634 [PP2C], 101206871 [PP2C], 101207918 [PP2C], 101214188 [PP2C], 101220173 [PP2C], 101220425 [PP2C]) by phosphorylation.
* 101219669 [MKK4_5]/116405519 [MKK4_5] activates TIPK/MPK6 by phosphorylation.
* Zeatin/N6-(Delta2-Isopentenyl)-adenine/Dihydrozeatin is linked to 101204531 [AHK2_3_4] group (101204531 [AHK2_3_4], 101209777 [AHK2_3_4], 101216313 [AHK2_3_4], 101221294 [AHK2_3_4], 116406348 [AHK2_3_4]) (relation type not given).
* 101204531 [AHK2_3_4] group activates 101213011 [AHP] group (101213011 [AHP], 101213708 [AHP], 101213867 [AHP], 101214800 [AHP], 101215807 [AHP], 101216841 [AHP], 101219195 [AHP]) by phosphorylation.
* 101213011 [AHP] group activates 101203501 [ARR-B] group (101203501 [ARR-B], 101203718 [ARR-B], 101204370 [ARR-B], 101209013 [ARR-B], 101210138 [ARR-B], 101213687 [ARR-B], 101215220 [ARR-B], 105434493 [ARR-B], 105434494 [ARR-B], 105435586 [ARR-B], 116404785 [ARR-B], 116405267 [ARR-B]) by phosphorylation.
* 101203501 [ARR-B] group induces expression of 101207245 [ARR-A] group (101207245 [ARR-A], 101208898 [ARR-A], 101209506 [ARR-A], 101210839 [ARR-A], 101214143 [ARR-A], 101216267 [ARR-A], 101220810 [ARR-A], 101220999 [ARR-A]).
* Gibberellin A1/Gibberellin A4 is linked to 101213253 [GID1]/101219912 [GID1] (relation type not given).
* 101213253 [GID1]/101219912 [GID1] activates 101203095 [DELLA] group (101203095 [DELLA], 101204164 [DELLA], 101213450 [DELLA], 101213911 [DELLA]).
* 101203095 [DELLA] group dissociates from 101204255 [PIF] group (101204255 [PIF], 101205993 [PIF], 101206441 [PIF], 101215198 [PIF], 101222307 [PIF], 101216738 [PIF3]) and 101217594 [SPT]/105434642 [SPT].
* 101204255 [PIF] group represses expression of 101214798 [GATA21_22]/101218275 [GATA21_22].
* 101219720 [GID2]/101219726 [GID2] inhibits 101203095 [DELLA] group by ubiquitination.
* Abscisate is linked to PYL1 group (PYL1, 101204882 [PYL], 101206842 [PYL], 101208823 [PYL], 101210262 [PYL], 101210966 [PYL], 101211059 [PYL], 101214314 [PYL], 101216106 [PYL], 101218875 [PYL], 101219833 [PYL], 101221757 [PYL]) (relation type not given).
* PYL1 group inhibits PP2C2 group.
* PP2C2 group inhibits 101204472 [SNRK2] group (101204472 [SNRK2], 101206218 [SNRK2], 101206398 [SNRK2], 101207431 [SNRK2], 101207512 [SNRK2], 101209176 [SNRK2], 101209540 [SNRK2], 101210281 [SNRK2], 101210528 [SNRK2], 101210773 [SNRK2], 101214088 [SNRK2]) by dephosphorylation.
* 101204472 [SNRK2] group activates 101203423 [ABF] group (101203423 [ABF], 101203950 [ABF], 101204702 [ABF], 101209887 [ABF], 101211607 [ABF], 101212875 [ABF], 101213915 [ABF], 101222720 [ABF], 101223043 [ABF], 101223110 [ABF]).
* Ethylene is linked to CS-ERS/CS-ETR1/CS-ETR2 (relation type not given).
* CS-ERS/CS-ETR1/CS-ETR2 activates CTR1/101208452 [CTR1].
* CTR1/101208452 [CTR1] indirectly inhibits 101219669 [MKK4_5]/116405519 [MKK4_5].
* 101219669 [MKK4_5]/116405519 [MKK4_5] activates MPK6 by phosphorylation.
* MPK6 indirectly activates 101217515 [EIN2].
* 101217515 [EIN2] activates 101206055 [EIN3] group (101206055 [EIN3], 101210347 [EIN3], 101210698 [EIN3], 101214396 [EIN3], 116406094 [EIN3], 116406095 [EIN3], 116406159 [EIN3]).
* 101206055 [EIN3] group activates 101205053 [ERF1] group (101205053 [ERF1], 101206564 [ERF1], 101210326 [ERF1], 101220325 [ERF1]).
* 101203915 [EBF1_2] group (101203915 [EBF1_2], 101207154 [EBF1_2], 101216639 [EBF1_2], 101220113 [EBF1_2]) inhibits 101206055 [EIN3] group by ubiquitination.
* Brassinolide is linked to 101209118 [BRI1] (relation type not given).
* The complex of 101209118 [BRI1] + 101216386 [BAK1]/101216389 [BAK1] activates 101205895 [BSK] group (101205895 [BSK], 101211110 [BSK], 101213531 [BSK], 101216425 [BSK], 101219093 [BSK], 101221897 [BSK]) by phosphorylation.
* The complex of 101209118 [BRI1] + 101216386 [BAK1]/101216389 [BAK1] dissociates from 105435299 [BKI1].
* (-)-Jasmonoyl-L-isoleucine is linked to 101209478 [COI-1] (relation type not given).
* 101209478 [COI-1] inhibits 101204473 [JAZ] group (101204473 [JAZ], 101204703 [JAZ], 101207496 [JAZ], 101212154 [JAZ], 101213109 [JAZ], 101222222 [JAZ], 101222913 [JAZ]) by ubiquitination.
* 101204473 [JAZ] group dissociates from 101205372 [MYC2]/101218165 [MYC2].
* 101213806 [ASK6_7_9]/101222506 [ASK6_7_9] inhibits 101216171 [BZR1_2]/101219853 [BZR1_2] by phosphorylation.
* 101216171 [BZR1_2]/101219853 [BZR1_2] induces expression of XTH1 group (XTH1, XTH3, 101216975 [TCH4], 101217606 [TCH4]) and 101205442 [CYCD3] group (101205442 [CYCD3], 101216655 [CYCD3], 101218302 [CYCD3], 101221213 [CYCD3], 101222066 [CYCD3]).
* Salicylate is linked to 101202895 [NPR1]/101214577 [NPR1]/101215628 [NPR1] (relation type not given).
* 101202895 [NPR1]/101214577 [NPR1]/101215628 [NPR1] activates 101204604 [TGA] group (101204604 [TGA], 101204923 [TGA], 101208419 [TGA], 101210308 [TGA], 101213210 [TGA], 101216885 [TGA], 101217648 [TGA], 101219149 [TGA], 101223216 [TGA], 116401613 [TGA]).
* 101204604 [TGA] group induces expression of 101209357 [PR1] group (101209357 [PR1], 101210746 [PR1], 101210987 [PR1], 101211073 [PR1], 101211237 [PR1], 101211323 [PR1], 101211487 [PR1], 101211573 [PR1], 101211732 [PR1], 101211811 [PR1], 101212539 [PR1], 101212774 [PR1], 101213016 [PR1], 105436021 [PR1], 116402141 [PR1], 116402142 [PR1]).
* 101219842 [PSK] group (101219842 [PSK], 105434966 [PSK], 116401751 [PSK], 116403304 [PSK]) activates the complex of 116403661 [PSKR1]/116404121 [PSKR1] + 101216386 [BAK1]/101216389 [BAK1] + 101203816 [CALM] group (101203816 [CALM], 101205905 [CALM], 101212685 [CALM], 101218625 [CALM], 101219809 [CALM], 116405588 [CALM]).
* 116403661 [PSKR1]/116404121 [PSKR1] activates CDPK5 group (CDPK5, 101205429 [CPK], 101208203 [CPK], 101208369 [CPK], 101208949 [CPK], 101208990 [CPK], 101209550 [CPK], 101210865 [CPK], 101211735 [CPK], 101211964 [CPK], 101212721 [CPK], 101213335 [CPK], 101213819 [CPK], 101215161 [CPK], 101216038 [CPK], 101218013 [CPK], 101218270 [CPK], 101219008 [CPK], 101220131 [CPK], 101220633 [CPK], 101220888 [CPK], 101221693 [CPK], 101222854 [CPK], 116404655 [CPK]).
* 116403661 [PSKR1]/116404121 [PSKR1] activates 101218643 [CNGC17] via 3',5'-Cyclic GMP.
* CDPK5 group activates GS1 group (GS1, 101204471 [glnA], 101212441 [glnA], 101213413 [glnA], 101215515 [glnA]) by phosphorylation.
* 101218643 [CNGC17] is linked to Potassium cation (relation type not given).
* 101218643 [CNGC17] activates 101203816 [CALM] group via Calcium cation.
* 101203816 [CALM] group activates 101203521 [YUCCA] group (101203521 [YUCCA], 101203912 [YUCCA], 101203913 [YUCCA], 101208872 [YUCCA], 101219985 [YUCCA], 101221268 [YUCCA], 101221527 [YUCCA], 101222184 [YUCCA], 101222503 [YUCCA], 105434854 [YUCCA]).
* The complex of 116403661 [PSKR1]/116404121 [PSKR1] + 101216386 [BAK1]/101216389 [BAK1] binds HA2 group.
* HA2 group is linked to H+ (relation type not given).

[Genes]
* 101205492: auxin transporter-like protein 1 [K13946]
* 101205599: auxin transporter-like protein 2 [K13946]
* 101205750: auxin transporter-like protein 5 [K13946]
* CS-AUX1 (101206566): auxin transporter-like protein 4 [K13946]
* 101214383: auxin transporter-like protein 2 [K13946]
* 101215516: auxin transporter-like protein 3 [K13946]
* 101216829: auxin transporter-like protein 1 [K13946]
* 101203761: auxin-responsive protein IAA29 [K14484]
* 101204324: auxin-induced protein 22B [K14484]
* 101204327: auxin-responsive protein IAA11 isoform X1 [K14484]
* 101205299: auxin-responsive protein IAA14 [K14484]
* 101206679: auxin-responsive protein IAA29 [K14484]
* 101207038: auxin-induced protein AUX22-like [K14484]
* 101208132: auxin-responsive protein IAA20 [K14484]
* 101209232: auxin-induced protein 22A [K14484]
* 101209262: auxin-responsive protein IAA32 [K14484]
* 101209970: auxin-responsive protein IAA26 isoform X2 [K14484]
* 101210711: auxin-induced protein AUX22 isoform X1 [K14484]
* 101211184: auxin-induced protein AUX28 [K14484]
* 101212477: auxin-responsive protein IAA16 [K14484]
* 101215306: auxin-responsive protein IAA13 isoform X1 [K14484]
* 101215632: auxin-responsive protein IAA27 [K14484]
* 101216767: auxin-responsive protein IAA16 [K14484]
* 101217325: auxin-responsive protein IAA14 [K14484]
* 101217901: auxin-responsive protein IAA21 [K14484]
* 101218824: auxin-responsive protein IAA4 [K14484]
* 101218948: auxin-induced protein AUX28-like [K14484]
* 101219386: auxin-responsive protein IAA26 isoform X1 [K14484]
* 101219427: auxin-induced protein 22D [K14484]
* CSIAA2 (101221088): auxin-responsive protein IAA9-like [K14484]
* 101221152: auxin-responsive protein IAA8 [K14484]
* 101222537: auxin-induced protein IAA6 [K14484]
* 101223006: auxin-responsive protein IAA13 isoform X2 [K14484]
* 101223028: auxin-responsive protein IAA4 [K14484]
* 101206425: protein AUXIN SIGNALING F-BOX 2 [K14485]
* 101216544: protein TRANSPORT INHIBITOR RESPONSE 1-like [K14485]
* 101222179: protein AUXIN SIGNALING F-BOX 2-like [K27740]
* 101204612: auxin response factor 1 isoform X1 [K14486]
* 101205805: auxin response factor 18 isoform X1 [K14486]
* 101206845: auxin response factor 2A [K14486]
* 101208098: auxin response factor 8 [K14486]
* 101209208: auxin response factor 9 [K14486]
* 101210406: auxin response factor 6 [K14486]
* 101210917: auxin response factor 19 [K14486]
* 101212503: auxin response factor 4 [K14486]
* 101213942: auxin response factor 9 [K14486]
* 101216118: auxin response factor 17 [K14486]
* 101216500: auxin response factor 18-like [K14486]
* 101216825: auxin response factor 5 isoform X1 [K14486]
* 101217039: auxin response factor 18 [K14486]
* 101220018: auxin response factor 3 isoform X2 [K14486]
* 101203475: probable indole-3-acetic acid-amido synthetase GH3.1 [K14487]
* 101206247: indole-3-acetic acid-amido synthetase GH3.17 [K14487]
* 101209767: indole-3-acetic acid-amido synthetase GH3.6 [K14487]
* 101210757: indole-3-acetic acid-amido synthetase GH3.10 isoform X1 [K14487]
* 101211093: probable indole-3-acetic acid-amido synthetase GH3.1 [K14487]
* 101212260: indole-3-acetic acid-amido synthetase GH3.6 [K14487]
* 101214967: probable indole-3-acetic acid-amido synthetase GH3.1 [K14487]
* 101217817: indole-3-acetic acid-amido synthetase GH3.5 isoform X1 [K14487]
* 101219992: indole-3-acetic acid-amido synthetase GH3.6 [K14487]
* 101203091: indole-3-acetic acid-induced protein ARG7 [K14488]
* 101203171: auxin-responsive protein SAUR24 [K14488]
* 101203330: auxin-responsive protein SAUR50 [K14488]
* 101203413: auxin-responsive protein SAUR21 [K14488]
* 101203821: auxin-responsive protein SAUR21 [K14488]
* 101204027: auxin-responsive protein SAUR50 [K14488]
* 101204067: auxin-responsive protein SAUR21 [K14488]
* 101204264: auxin-responsive protein SAUR32 [K14488]
* 101204304: auxin-responsive protein SAUR21 [K14488]
* 101207913: uncharacterized protein LOC101207913 [K14488]
* 101207944: auxin-responsive protein SAUR50 [K14488]
* 101208334: auxin-responsive protein SAUR36 [K14488]
* 101210457: auxin-responsive protein SAUR50 [K14488]
* 101210462: auxin-responsive protein SAUR32 [K14488]
* 101210699: auxin-responsive protein SAUR23 [K14488]
* 101210944: auxin-responsive protein SAUR24 [K14488]
* 101211627: auxin-responsive protein SAUR68 [K14488]
* 101211688: auxin-responsive protein SAUR23 [K14488]
* 101211923: auxin-responsive protein SAUR21 [K14488]
* 101212166: auxin-responsive protein SAUR21 [K14488]
* 101212655: auxin-responsive protein SAUR21 [K14488]
* 101212725: auxin-responsive protein SAUR50 [K14488]
* 101213583: auxin-responsive protein SAUR71 [K14488]
* 101216342: auxin-induced protein 6B [K14488]
* 101216654: auxin-responsive protein SAUR40 [K14488]
* 101216710: auxin-induced protein 6B [K14488]
* 101217643: auxin-responsive protein SAUR50 [K14488]
* 101219164: protein SMALL AUXIN UP-REGULATED RNA 10 [K14488]
* 101219191: auxin-responsive protein SAUR50 [K14488]
* 101219677: auxin-responsive protein SAUR71 [K14488]
* 101220090: uncharacterized protein LOC101220090 [K14488]
* 101222653: auxin-induced protein X15 [K14488]
* 101222974: auxin-induced protein X10A [K14488]
* 105434422: auxin-responsive protein SAUR21 [K14488]
* 105434425: auxin-responsive protein SAUR21 [K14488]
* 105434610: auxin-responsive protein SAUR23 [K14488]
* 105435777: auxin-responsive protein SAUR32 [K14488]
* 105436017: indole-3-acetic acid-induced protein ARG7 [K14488]
* 105436052: auxin-responsive protein SAUR21 [K14488]
* 105436054: auxin-induced protein 15A [K14488]
* 105436055: auxin-induced protein 6B [K14488]
* 105436056: auxin-induced protein 15A [K14488]
* 105436057: auxin-induced protein 15A [K14488]
* 105436059: auxin-responsive protein SAUR24 [K14488]
* 116402090: auxin-responsive protein SAUR21-like [K14488]
* 116402091: auxin-responsive protein SAUR24-like [K14488]
* 116404457: auxin-induced protein 6B [K14488]
* 116404516: auxin-induced protein 10A5-like [K14488]
* 116405103: auxin-induced protein X10A-like [K14488]
* 116405157: auxin-induced protein 15A-like [K14488]
* 116405158: auxin-induced protein 15A-like [K14488]
* 101218012: auxin-binding protein T85 [K27415]
* 101207470: receptor-like kinase TMK3 [K00924; EC 2.7.11.1]
* 101210025: receptor protein kinase TMK1 [K00924; EC 2.7.11.1]
* 101211586: receptor protein kinase TMK1 [K00924; EC 2.7.11.1]
* 101213513: receptor-like kinase TMK4 [K00924; EC 2.7.11.1]
* 101219669: LOW QUALITY PROTEIN: mitogen-activated protein kinase kinase 5 [K13413; EC 2.7.12.2]
* 116405519: LOW QUALITY PROTEIN: mitogen-activated protein kinase kinase 5-like [K13413; EC 2.7.12.2]
* TIPK (101202796): mitogen-activated protein kinase 3-like [K20536; EC 2.7.11.24]
* MPK6 (101204301): mitogen-activated protein kinase homolog MMK1 [K14512; EC 2.7.11.24]
* 101204502: tryptophan aminotransferase-related protein 2 [K16903; EC 2.6.1.99]
* 101206126: tryptophan aminotransferase-related protein 2-like isoform X1 [K16903; EC 2.6.1.99]
* 101206363: tryptophan aminotransferase-related protein 2-like isoform X1 [K16903; EC 2.6.1.99]
* PP2C2 (101203499): protein phosphatase 2C 16 [K14497; EC 3.1.3.16]
* 101206634: probable protein phosphatase 2C 75 [K14497; EC 3.1.3.16]
* 101206871: probable protein phosphatase 2C 24 [K14497; EC 3.1.3.16]
* 101207918: protein phosphatase 2C 53 isoform X1 [K14497; EC 3.1.3.16]
* 101214188: protein phosphatase 2C 51 [K14497; EC 3.1.3.16]
* 101220173: probable protein phosphatase 2C 6 [K14497; EC 3.1.3.16]
* 101220425: probable protein phosphatase 2C 24 [K14497; EC 3.1.3.16]
* 101211115: ATPase 11, plasma membrane-type [K01535; EC 7.1.2.1]
* 101211582: ATPase 8, plasma membrane-type-like [K01535; EC 7.1.2.1]
* 101212751: ATPase 9, plasma membrane-type [K01535; EC 7.1.2.1]
* 101213505: plasma membrane ATPase 4 [K01535; EC 7.1.2.1]
* 101214655: ATPase 8, plasma membrane-type [K01535; EC 7.1.2.1]
* 101214920: ATPase 11, plasma membrane-type [K01535; EC 7.1.2.1]
* 101217264: plasma membrane ATPase 3 [K01535; EC 7.1.2.1]
* 101219224: plasma membrane ATPase 4 [K01535; EC 7.1.2.1]
* HA2 (101221564): plasma membrane ATPase 4 [K01535; EC 7.1.2.1]
* HA3 (101221783): plasma membrane ATPase 4 [K01535; EC 7.1.2.1]
* 101204531: LOW QUALITY PROTEIN: histidine kinase 4 [K14489; EC 2.7.13.3]
* 101209777: histidine kinase 4 isoform X1 [K14489; EC 2.7.13.3]
* 101216313: histidine kinase 3 [K14489; EC 2.7.13.3]
* 101221294: histidine kinase 2 isoform X1 [K14489; EC 2.7.13.3]
* 116406348: LOW QUALITY PROTEIN: histidine kinase 4-like [K14489; EC 2.7.13.3]
* 101213011: histidine-containing phosphotransfer protein 1 [K14490]
* 101213708: pseudo histidine-containing phosphotransfer protein 6 [K14490]
* 101213867: histidine-containing phosphotransfer protein 4 isoform X2 [K14490]
* 101214800: histidine-containing phosphotransfer protein 4 [K14490]
* 101215807: histidine-containing phosphotransfer protein 1 [K14490]
* 101216841: histidine-containing phosphotransfer protein 1 isoform X1 [K14490]
* 101219195: histidine-containing phosphotransfer protein 4 isoform X1 [K14490]
* 101203501: uncharacterized protein LOC101203501 isoform X1 [K14491]
* 101203718: two-component response regulator ORR24 [K14491]
* 101204370: two-component response regulator ARR11 [K14491]
* 101209013: two-component response regulator ARR2 [K14491]
* 101210138: two-component response regulator ARR2 isoform X1 [K14491]
* 101213687: two-component response regulator ARR12 isoform X1 [K14491]
* 101215220: two-component response regulator ARR12 [K14491]
* 105434493: two-component response regulator ARR10 [K14491]
* 105434494: two-component response regulator ARR10 [K14491]
* 105435586: two-component response regulator ORR24 [K14491]
* 116404785: putative two-component response regulator ARR21 [K14491]
* 116405267: probable serine/threonine-protein kinase cdc7 [K14491]
* 101207245: two-component response regulator ARR17 [K14492]
* 101208898: two-component response regulator ARR17 isoform X1 [K14492]
* 101209506: two-component response regulator ARR5 [K14492]
* 101210839: two-component response regulator ORR10 [K14492]
* 101214143: two-component response regulator ARR5 [K14492]
* 101216267: two-component response regulator ORR9 [K14492]
* 101220810: two-component response regulator ORR9 [K14492]
* 101220999: two-component response regulator ARR8 [K14492]
* 101213253: gibberellin receptor GID1C-like [K14493; EC 3.-.-.-]
* 101219912: gibberellin receptor GID1B-like [K14493; EC 3.-.-.-]
* 101219720: F-box protein GID2 [K14495]
* 101219726: F-box protein GID2 [K14495]
* 101203095: DELLA protein GAI [K14494]
* 101204164: DELLA protein GAIP-B [K14494]
* 101213450: DELLA protein GAI [K14494]
* 101213911: DELLA protein GAI [K14494]
* 101217594: transcription factor SPATULA isoform X1 [K28361]
* 105434642: transcription factor SPATULA [K28361]
* 101204255: transcription factor PIF1 [K16189]
* 101205993: transcription factor PIF5 [K16189]
* 101206441: transcription factor PIF1 [K16189]
* 101215198: transcription factor UNE10 [K16189]
* 101222307: transcription factor PIF7 isoform X1 [K16189]
* 101216738: transcription factor PIF3 isoform X1 [K12126]
* 101214798: GATA transcription factor 21 [K28360]
* 101218275: putative GATA transcription factor 22 [K28360]
* 101204882: abscisic acid receptor PYR1 [K14496]
* 101206842: abscisic acid receptor PYL4 [K14496]
* 101208823: abscisic acid receptor PYL8 [K14496]
* 101210262: abscisic acid receptor PYL5 [K14496]
* 101210966: abscisic acid receptor PYL12 [K14496]
* 101211059: abscisic acid receptor PYL3 [K14496]
* 101214314: abscisic acid receptor PYL2 [K14496]
* 101216106: abscisic acid receptor PYL4 [K14496]
* 101218875: abscisic acid receptor PYR1 [K14496]
* 101219833: abscisic acid receptor PYL4 [K14496]
* PYL1 (101221554): abscisic acid receptor PYL8 [K14496]
* 101221757: abscisic acid receptor PYL4 [K14496]
* 101204472: serine/threonine-protein kinase SRK2A [K14498; EC 2.7.11.1]
* 101206218: serine/threonine-protein kinase SAPK2 isoform X1 [K14498; EC 2.7.11.1]
* 101206398: serine/threonine-protein kinase SRK2I isoform X2 [K14498; EC 2.7.11.1]
* 101207431: serine/threonine-protein kinase SRK2A [K14498; EC 2.7.11.1]
* 101207512: serine/threonine-protein kinase SRK2E isoform X1 [K14498; EC 2.7.11.1]
* 101209176: serine/threonine-protein kinase SRK2E [K14498; EC 2.7.11.1]
* 101209540: serine/threonine-protein kinase SRK2G isoform X1 [K14498; EC 2.7.11.1]
* 101210281: serine/threonine-protein kinase SRK2F [K14498; EC 2.7.11.1]
* 101210528: serine/threonine-protein kinase SAPK7 isoform X1 [K14498; EC 2.7.11.1]
* 101210773: LOW QUALITY PROTEIN: serine/threonine-protein kinase SRK2H [K14498; EC 2.7.11.1]
* 101214088: serine/threonine-protein kinase SRK2H [K14498; EC 2.7.11.1]
* 101203423: ABSCISIC ACID-INSENSITIVE 5-like protein 1 [K14432]
* 101203950: ABSCISIC ACID-INSENSITIVE 5-like protein 6 [K14432]
* 101204702: ABSCISIC ACID-INSENSITIVE 5-like protein 4 [K14432]
* 101209887: protein ABSCISIC ACID-INSENSITIVE 5 isoform X2 [K14432]
* 101211607: protein FD [K14432]
* 101212875: ABSCISIC ACID-INSENSITIVE 5-like protein 2 [K14432]
* 101213915: ABSCISIC ACID-INSENSITIVE 5-like protein 2 [K14432]
* 101222720: ABSCISIC ACID-INSENSITIVE 5-like protein 2 [K14432]
* 101223043: ABSCISIC ACID-INSENSITIVE 5-like protein 5 [K14432]
* 101223110: G-box-binding factor 4 [K14432]
* CS-ERS (101205786): ethylene response sensor 1 [K14509; EC 2.7.13.-]
* CS-ETR1 (101213479): ethylene receptor 1 [K14509; EC 2.7.13.-]
* CS-ETR2 (101213967): ethylene receptor 2 precursor [K14509; EC 2.7.13.-]
* 101208452: serine/threonine-protein kinase CTR1 [K14510; EC 2.7.11.1]
* CTR1 (101208800): serine/threonine-protein kinase CTR1 [K14510; EC 2.7.11.1]
* 101217515: ethylene-insensitive protein 2 [K14513]
* 101206055: protein ETHYLENE INSENSITIVE 3 [K14514]
* 101210347: ETHYLENE INSENSITIVE 3-like 3 protein isoform X1 [K14514]
* 101210698: putative ETHYLENE INSENSITIVE 3-like 4 protein [K14514]
* 101214396: ETHYLENE INSENSITIVE 3-like 1 protein [K14514]
* 116406094: putative ETHYLENE INSENSITIVE 3-like 4 protein [K14514]
* 116406095: putative ETHYLENE INSENSITIVE 3-like 4 protein [K14514]
* 116406159: LOW QUALITY PROTEIN: putative ETHYLENE INSENSITIVE 3-like 4 protein [K14514]
* 101203915: EIN3-binding F-box protein 1-like [K14515]
* 101207154: EIN3-binding F-box protein 1-like [K14515]
* 101216639: EIN3-binding F-box protein 1 [K14515]
* 101220113: EIN3-binding F-box protein 1 [K14515]
* 101205053: ethylene-response factor C3 [K14516]
* 101206564: ethylene-response factor C3 [K14516]
* 101210326: ethylene-response factor C3 [K14516]
* 101220325: ethylene-response factor C3 [K14516]
* 101216386: BRASSINOSTEROID INSENSITIVE 1-associated receptor kinase 1 [K13416; EC 2.7.10.1, 2.7.11.1]
* 101216389: BRASSINOSTEROID INSENSITIVE 1-associated receptor kinase 1 [K13416; EC 2.7.10.1, 2.7.11.1]
* 101209118: systemin receptor SR160 precursor [K13415; EC 2.7.10.1, 2.7.11.1]
* 105435299: BRI1 kinase inhibitor 1 [K14499]
* 101205895: serine/threonine-protein kinase BSK1 isoform X1 [K14500; EC 2.7.11.1]
* 101211110: serine/threonine-protein kinase BSK7 [K14500; EC 2.7.11.1]
* 101213531: serine/threonine-protein kinase BSK1 [K14500; EC 2.7.11.1]
* 101216425: serine/threonine-protein kinase BSK1 [K14500; EC 2.7.11.1]
* 101219093: serine/threonine-protein kinase BSK7 [K14500; EC 2.7.11.1]
* 101221897: serine/threonine-protein kinase BSK2 [K14500; EC 2.7.11.1]
* 101213806: shaggy-related protein kinase eta [K14502; EC 2.7.11.1]
* 101222506: shaggy-related protein kinase eta isoform X1 [K14502; EC 2.7.11.1]
* 101216171: BES1/BZR1 homolog protein 2 [K14503]
* 101219853: protein BRASSINAZOLE-RESISTANT 1 [K14503]
* 101216975: xyloglucan endotransglucosylase/hydrolase protein 24 isoform X1 [K14504; EC 2.4.1.207]
* XTH1 (101217216): probable xyloglucan endotransglucosylase/hydrolase protein 23-like precursor [K14504; EC 2.4.1.207]
* 101217606: xyloglucan endotransglucosylase/hydrolase protein 22 [K14504; EC 2.4.1.207]
* XTH3 (101217842): probable xyloglucan endotransglucosylase/hydrolase protein 23-like precursor [K14504; EC 2.4.1.207]
* 101205442: cyclin-D3-3 [K14505]
* 101216655: cyclin-D3-3 [K14505]
* 101218302: cyclin-D3-2 [K14505]
* 101221213: cyclin-D3-3 [K14505]
* 101222066: cyclin-D3-3 [K14505]
* 101212037: jasmonoyl--L-amino acid synthetase JAR6 [K14506; EC 6.3.2.52]
* 101209478: coronatine-insensitive protein 1 [K13463]
* 101204473: protein TIFY 10a [K13464]
* 101204703: protein TIFY 9 [K13464]
* 101207496: protein TIFY 10B [K13464]
* 101212154: protein TIFY 10A [K13464]
* 101213109: protein TIFY 6B isoform X1 [K13464]
* 101222222: protein TIFY 6B isoform X1 [K13464]
* 101222913: protein TIFY 9 isoform X1 [K13464]
* 101205372: transcription factor MYC2 [K13422]
* 101218165: transcription factor MYC2 [K13422]
* 101202895: BTB/POZ domain and ankyrin repeat-containing protein NOOT2 [K14508]
* 101214577: BTB/POZ domain and ankyrin repeat-containing protein NPR1 [K14508]
* 101215628: BTB/POZ domain and ankyrin repeat-containing protein NOOT2 [K14508]
* 101204604: transcription factor TGA9 [K14431]
* 101204923: bZIP transcription factor TGA10 [K14431]
* 101208419: transcription factor TGA1 isoform X1 [K14431]
* 101210308: transcription factor TGA2.3 isoform X2 [K14431]
* 101213210: transcription factor TGA2 [K14431]
* 101216885: transcription factor TGA2.2 isoform X1 [K14431]
* 101217648: transcription factor TGA7 [K14431]
* 101219149: transcription factor HBP-1b(c38) [K14431]
* 101223216: transcription factor TGA2.3 isoform X1 [K14431]
* 116401613: transcription factor TGA1-like isoform X1 [K14431]
* 101209357: basic form of pathogenesis-related protein 1 [K13449]
* 101210746: basic form of pathogenesis-related protein 1 [K13449]
* 101210987: pathogenesis-related protein 1A [K13449]
* 101211073: basic form of pathogenesis-related protein 1 [K13449]
* 101211237: basic form of pathogenesis-related protein 1 [K13449]
* 101211323: basic form of pathogenesis-related protein 1 [K13449]
* 101211487: basic form of pathogenesis-related protein 1 [K13449]
* 101211573: pathogenesis-related leaf protein 6 [K13449]
* 101211732: pathogenesis-related protein 1 [K13449]
* 101211811: pathogenesis-related protein 1 [K13449]
* 101212539: basic form of pathogenesis-related protein 1 [K13449]
* 101212774: pathogenesis-related protein 1 [K13449]
* 101213016: pathogenesis-related protein 1 [K13449]
* 105436021: basic form of pathogenesis-related protein 1 [K13449]
* 116402141: basic form of pathogenesis-related protein 1-like [K13449]
* 116402142: basic form of pathogenesis-related protein 1-like [K13449]
* 101219842: phytosulfokines 3 [K27627]
* 105434966: phytosulfokines 5 [K27627]
* 116401751: phytosulfokines-like [K27627]
* 116403304: phytosulfokines-like [K27627]
* 116403661: LOW QUALITY PROTEIN: phytosulfokine receptor 1-like [K27625; EC 2.7.11.1, 4.6.1.2]
* 116404121: phytosulfokine receptor 1-like [K27625; EC 2.7.11.1, 4.6.1.2]
* 101203816: calmodulin-7 [K02183]
* 101205905: calmodulin [K02183]
* 101212685: calcium-binding protein CP1 [K02183]
* 101218625: calmodulin [K02183]
* 101219809: LOW QUALITY PROTEIN: calmodulin [K02183]
* 116405588: LOW QUALITY PROTEIN: calmodulin-7-like [K02183]
* 101205429: calcium-dependent protein kinase 34 [K13412; EC 2.7.11.1]
* 101208203: CDPK-related kinase 5 [K13412; EC 2.7.11.1]
* 101208369: calcium-dependent protein kinase 1 [K13412; EC 2.7.11.1]
* 101208949: CDPK-related kinase 3 isoform X2 [K13412; EC 2.7.11.1]
* 101208990: calcium-dependent protein kinase 32 isoform X1 [K13412; EC 2.7.11.1]
* 101209550: CDPK-related kinase 5 [K13412; EC 2.7.11.1]
* 101210865: calcium-dependent protein kinase SK5 [K13412; EC 2.7.11.1]
* 101211735: calcium-dependent protein kinase 13 [K13412; EC 2.7.11.1]
* 101211964: LOW QUALITY PROTEIN: calcium-dependent protein kinase 29 [K13412; EC 2.7.11.1]
* 101212721: calcium-dependent protein kinase 8 [K13412; EC 2.7.11.1]
* 101213335: calcium-dependent protein kinase 20 [K13412; EC 2.7.11.1]
* 101213819: calcium-dependent protein kinase 8 [K13412; EC 2.7.11.1]
* CDPK5 (101213932): calcium-dependent protein kinase 3-like [K13412; EC 2.7.11.1]
* 101215161: calcium-dependent protein kinase [K13412; EC 2.7.11.1]
* 101216038: calcium-dependent protein kinase 10 [K13412; EC 2.7.11.1]
* 101218013: calcium-dependent protein kinase 11 isoform X1 [K13412; EC 2.7.11.1]
* 101218270: calcium-dependent protein kinase 2 [K13412; EC 2.7.11.1]
* 101219008: CDPK-related kinase 5 [K13412; EC 2.7.11.1]
* 101220131: calcium-dependent protein kinase 26 isoform X1 [K13412; EC 2.7.11.1]
* 101220633: calcium-dependent protein kinase 24 [K13412; EC 2.7.11.1]
* 101220888: calcium-dependent protein kinase 26 [K13412; EC 2.7.11.1]
* 101221693: CDPK-related kinase 1 isoform X1 [K13412; EC 2.7.11.1]
* 101222854: calcium-dependent protein kinase 28 [K13412; EC 2.7.11.1]
* 116404655: calcium and calcium/calmodulin-dependent serine/threonine-protein kinase-like [K13412; EC 2.7.11.1]
* 101204471: type-1 glutamine synthetase 1 [K01915; EC 6.3.1.2]
* 101212441: glutamine synthetase leaf isozyme, chloroplastic [K01915; EC 6.3.1.2]
* 101213413: glutamine synthetase nodule isozyme isoform X1 [K01915; EC 6.3.1.2]
* 101215515: glutamine synthetase nodule isozyme [K01915; EC 6.3.1.2]
* GS1 (101221473): glutamine synthetase cytosolic isozyme-like [K01915; EC 6.3.1.2]
* 101218643: cyclic nucleotide-gated ion channel 17 [K27629]
* 101203521: probable indole-3-pyruvate monooxygenase YUCCA8 [K11816; EC 1.14.13.168]
* 101203912: indole-3-pyruvate monooxygenase YUCCA6 [K11816; EC 1.14.13.168]
* 101203913: indole-3-pyruvate monooxygenase YUCCA6 [K11816; EC 1.14.13.168]
* 101208872: probable indole-3-pyruvate monooxygenase YUCCA8 [K11816; EC 1.14.13.168]
* 101219985: probable indole-3-pyruvate monooxygenase YUCCA10 [K11816; EC 1.14.13.168]
* 101221268: probable indole-3-pyruvate monooxygenase YUCCA3 [K11816; EC 1.14.13.168]
* 101221527: probable indole-3-pyruvate monooxygenase YUCCA4 isoform X2 [K11816; EC 1.14.13.168]
* 101222184: probable indole-3-pyruvate monooxygenase YUCCA11 [K11816; EC 1.14.13.168]
* 101222503: probable indole-3-pyruvate monooxygenase YUCCA10 isoform X1 [K11816; EC 1.14.13.168]
* 105434854: probable indole-3-pyruvate monooxygenase YUCCA10 [K11816; EC 1.14.13.168]
* 101218572: U-box domain-containing protein 13 [K27628; EC 2.3.2.27]
* 101221065: U-box domain-containing protein 14 [K27628; EC 2.3.2.27]
* 101214151: U-box domain-containing protein 15 [K27970; EC 2.3.2.27]
